Pathway: Antigen processing and presentation - Camelus dromedarius (Arabian camel)
KEGG pathway cdk04612
Organism: Camelus dromedarius (Arabian camel) (Eukaryotes > Animals > Mammals > Artiodactyla)
Genes are placed on KEGG's reference pathway by orthology. The organism may not use every step.
Class: Organismal Systems > Immune system

## Interactions and regulation (reference wiring, genes placed by orthology)
IFNG activates PSME1/PSME2/PSME3.
TNF activates PSME1/PSME2/PSME3.
TAPBP binds 105087478 [MHC1] group (105087478 [MHC1], 105087509 [MHC1], 105087511 [MHC1], 105104206 [MHC1], 116147754 [MHC1], 116152169 [MHC1]) and TAP1/TAP2.
105087478 [MHC1] group changes state to 105087478 [MHC1] group.
105087478 [MHC1] group activates KIR3DL3/105094218 [KLRD1]/105094220 [KLRC1].
CD8A/CD8B binds 105087478 [MHC1] group.
LGMN activates CD74.
CD74 changes state to CD74.
CTSB/CTSV/CTSL activates CD74.
105101397 [MHC2] group (105101397 [MHC2], 105101401 [MHC2], 105101402 [MHC2], 105101408 [MHC2], 105101409 [MHC2], 105101410 [MHC2], 105101411 [MHC2], 105101412 [MHC2], 105101413 [MHC2], 105101414 [MHC2], 105101433 [MHC2], 105101434 [MHC2], 105101437 [MHC2], 116147669 [MHC2], 116147670 [MHC2]) activates CD74.
CD4 binds 105101397 [MHC2] group.
CIITA activates RFX5/RFXANK/RFXAP, CREB1 and NFYA/NFYB/NFYC.
105101397 [MHC2] group changes state to 105101397 [MHC2] group.

## Genes
CTSV (105084679): cathepsin L2 [K01365; EC 3.4.22.15]
CTSL (105084695): cathepsin L1 [K01365; EC 3.4.22.15]
HSPA2 (105086191): heat shock-related 70 kDa protein 2 [K26598]
NFYA (105086741): nuclear transcription factor Y subunit alpha isoform X1 [K08064]
105087446: LOW QUALITY PROTEIN: heat shock 70 kDa protein 1B [K03283]
105087447: heat shock 70 kDa protein 1-like isoform X1 [K03283]
TNF (105087473): tumor necrosis factor [K03156]
105087478: patr class I histocompatibility antigen, B-1 alpha chain isoform X1 [K06751]
105087509: BOLA class I histocompatibility antigen, alpha chain BL3-7 isoform X1 [K06751]
105087511: LOW QUALITY PROTEIN: BOLA class I histocompatibility antigen, alpha chain BL3-7-like [K06751]
HSP90AB1 (105088639): heat shock protein HSP 90-beta [K04079]
CIITA (105089048): MHC class II transactivator isoform X2 [K08060; EC 2.7.11.1]
HSPA4 (105090224): heat shock 70 kDa protein 4 isoform X1 [K09489]
PSME3 (105090481): proteasome activator complex subunit 3 [K06698]
HSPA5 (105092624): endoplasmic reticulum chaperone BiP [K09490; EC 5.6.1.10]
CREB1 (105093562): cyclic AMP-responsive element-binding protein 1 isoform X2 [K05870]
105094218: killer cell lectin-like receptor subfamily D member 1 [K06516]
105094220: killer cell lectin-like receptor subfamily C1 [K06541]
HSPA8 (105094503): heat shock cognate 71 kDa protein [K03283]
LGMN (105095852): legumain [K01369; EC 3.4.22.34]
NFYB (105097480): nuclear transcription factor Y subunit beta isoform X1 [K08065]
CD4 (105098206): LOW QUALITY PROTEIN: T-cell surface glycoprotein CD4 [K06454]
TAPBPL (105098224): tapasin-related protein isoform X1 [K28445]
CD74 (105098481): HLA class II histocompatibility antigen gamma chain isoform X1 [K06505]
CANX (105100633): calnexin [K08054]
CALR (105100758): calreticulin [K08057]
RFXAP (105100832): regulatory factor X-associated protein [K08063]
IFNG (105101111): interferon gamma [K04687]
TAPBP (105101385): tapasin [K08058]
105101397: HLA class II histocompatibility antigen, DO alpha chain [K06752]
105101401: HLA class II histocompatibility antigen, DM alpha chain isoform X1 [K06752]
105101402: HLA class II histocompatibility antigen, DM beta chain [K06752]
TAP1 (105101403): antigen peptide transporter 1 [K05653; EC 7.4.2.14]
TAP2 (105101406): antigen peptide transporter 2 [K05654; EC 7.4.2.14]
105101408: HLA class II histocompatibility antigen, DO beta chain [K06752]
105101409: LOW QUALITY PROTEIN: SLA class II histocompatibility antigen, DQ haplotype D alpha chain-like [K06752]
105101410: LOW QUALITY PROTEIN: DLA class II histocompatibility antigen, DR-1 beta chain-like [K06752]
105101411: boLa class II histocompatibility antigen, DQB*0101 beta chain [K06752]
105101412: SLA class II histocompatibility antigen, DQ haplotype D alpha chain [K06752]
105101413: LOW QUALITY PROTEIN: DLA class II histocompatibility antigen, DR-1 beta chain-like [K06752]
105101414: mamu class II histocompatibility antigen, DR alpha chain [K06752]
105101433: HLA class II histocompatibility antigen, DP beta 1 chain [K06752]
105101434: HLA class II histocompatibility antigen, DP alpha 1 chain [K06752]
105101437: HLA class II histocompatibility antigen, DRB1-1 beta chain-like isoform X2 [K06752]
105101697: beta-2-microglobulin-like [K08055]
105101700: beta-2-microglobulin [K08055]
PDIA3 (105101715): protein disulfide-isomerase A3 [K08056; EC 5.3.4.1]
IFI30 (105101868): gamma-interferon-inducible lysosomal thiol reductase isoform X1 [K08059]
CTSB (105101888): cathepsin B isoform X1 [K01363; EC 3.4.22.1]
PSME1 (105102413): proteasome activator complex subunit 1 [K06696]
PSME2 (105102414): proteasome activator complex subunit 2 [K06697]
RFX5 (105103216): DNA-binding protein RFX5 isoform X2 [K08061]
NFYC (105103382): nuclear transcription factor Y subunit gamma isoform X2 [K08066]
HSP90AA1 (105103462): heat shock protein HSP 90-alpha [K04079]
RFXANK (105103715): DNA-binding protein RFXANK isoform X1 [K08062]
CD8A (105104175): T-cell surface glycoprotein CD8 alpha chain [K06458]
CD8B (105104194): T-cell surface glycoprotein CD8 beta chain [K06459]
105104206: H-2 class I histocompatibility antigen, Q10 alpha chain-like [K06751]
HSPA6 (105105187): heat shock 70 kDa protein 6 [K03283]
KIR3DL3 (105106334): killer cell immunoglobulin-like receptor 3DL [K07980]
B2M (105106736): beta-2-microglobulin [K08055]
116147648: heat shock 70 kDa protein 1B [K03283]
116147669: LOW QUALITY PROTEIN: boLa class II histocompatibility antigen, DQB*0101 beta chain-like [K06752]
116147670: SLA class II histocompatibility antigen, DQ haplotype D alpha chain [K06752]
116147754: LOW QUALITY PROTEIN: saoe class I histocompatibility antigen, A alpha chain-like [K06751]
116152169: class I histocompatibility antigen, Gogo-B*0201 alpha chain-like [K06751]

## Related pathways
Proteasome; Natural killer cell mediated cytotoxicity; T cell receptor signaling pathway
